1-deoxy-D-xylulose 5-phosphate biosynthesis in Paraglaciecola arctica BSs20135

Class: Metabolic intermediate biosynthesis. Proteins placed by automatic annotation (unreviewed entries).

Sub-pathway: 1-deoxy-D-xylulose 5-phosphate from D-glyceraldehyde 3-phosphate and pyruvate
Step 1 of 1: 1-deoxy-D-xylulose-5-phosphate synthase (EC 2.2.1.7). Genes: dxs (GARC_0137, K6X906)
  D-glyceraldehyde 3-phosphate + pyruvate + H(+) = 1-deoxy-D-xylulose 5-phosphate + CO2 [RHEA:12605]
